FAD biosynthesis in Urechidicola croceus

Class: Cofactor biosynthesis. Proteins placed by automatic annotation (unreviewed entries).

Sub-pathway: FAD from FMN
Step 1 of 1: FAD synthase (EC 2.7.7.2); riboflavin kinase (EC 2.7.1.26). Genes: LPB138_09750 (A0A1D8P8M9)
  FMN + ATP + H(+) = FAD + diphosphate [RHEA:17237]
  riboflavin + ATP = FMN + ADP + H(+) [RHEA:14357]
